# RNA degradation - Spiroplasma gladiatoris
KEGG pathway sgq03018
Organism: Spiroplasma gladiatoris (Prokaryotes > Bacteria > Mycoplasmatota > Spiroplasma)
The steps and any description are KEGG's general ones. This genome's genes are matched to them by orthology.
Only part of this genome's gene assignments is listed here.
Class: Genetic Information Processing > Folding, sorting and degradation

## Genes
  pfkA (SGLAD_v1c02230): 6-phosphofructokinase 1 [K00850; EC 2.7.1.11]
  eno (SGLAD_v1c02190): enolase 1/2/3 [K01689; EC 4.2.1.11]
  dnaK (SGLAD_v1c03550): molecular chaperone DnaK [K04043]
  dnaK (SGLAD_v1c05810): molecular chaperone DnaK [K04043]
  rnr (SGLAD_v1c01000): ribonuclease R [K12573; EC 3.1.13.1]
  rnj (SGLAD_v1c08320): ribonuclease J [K12574; EC 3.1.-.-]
  rny (SGLAD_v1c03140): ribonucrease Y [K18682; EC 3.1.-.-]
